One subsystem of Gut microbiome atlas model msp_1405, a genome-scale metabolic model of unclassified Lachnospiraceae (metagenomic species pangenome msp_1405): 3 reactions.
The model file names no subsystems; reactions are grouped by the subsystem or pathway that their identifiers have in BiGG, VMH, KEGG or MetaCyc, so a group may be only a fragment of its pathway.

- ATP + D-fructose-6-phosphate → ADP + D-fructose-1,6-bisphosphate in the cytosol. ATP:D-fructose-6-phosphate 1-phosphotransferase (EC 2.7.1.11), no gene assigned.
- D-fructose-1,6-bisphosphate ⇌ Glycerone-phosphate + Glyceraldehyde3-phosphate in the cytosol. D-Fructose-1,6-bisphosphate D-glyceraldehyde-3-phosphate-lyase (EC 4.1.2.13), no gene assigned.
- H2O + Formylmethanofuran ⇌ Formate + Methanofuran in the cytosol. rxn07849 (EC 1.2.99.5), no gene assigned.

Subsystem: Methane metabolism